Citric Acid Cycle in Jeotgalibaca dankookensis EX 07
Subsystem of EMBL GEMs Jeotgalibaca dankookensis EX 07, a genome-scale metabolic model of Jeotgalibaca dankookensis EX 07. It holds 3 reactions and 1 gene.
The model file names no subsystems; reactions are grouped by the subsystem or pathway that their identifiers have in BiGG, VMH, KEGG or MetaCyc, so a group may be only a fragment of its pathway.

- CoA + S Succinyldihydrolipoamide -> Succinyl-CoA + Dihydrolipoamide in the cytosol. Oxoglutarate dehydrogenase (dihydrolipoamide S-succinyltransferase) (EC 2.3.1.61), no gene assigned.
- ATP + CoA + Succinate <-> ADP + Phosphate + Succinyl-CoA in the cytosol. Succinyl-CoA synthetase (ADP-forming) (EC 6.2.1.5), no gene assigned.
- Fumarate + H2O <-> L-Malate in the cytosol. Fumarase (EC 4.2.1.2), encoded by WP_062468983.1.